Organism: Mus musculus (translated from human by orthology)
Evidence: text mining, prediction, high-throughput screens or automatic expansion of pathway diagrams; not curated as such by hand

Text-mined or predicted regulation:
1. Transcription factors without a cited paper, each regulates transcription of [this gene product]: Cebpa, Ctcf, E2f1, E2f4, Egr1, Ets1, Foxa1, Gata3, Hnf4a, Stat1, Tfap2c [PAZAR, DoRothEA confidence D]; Elk1 [ReMap, DoRothEA confidence D]; Mitf [HOCOMOCO, JASPAR, PAZAR, DoRothEA confidence C]

Target: Ube2v2
Identifier: Q9D2M8
Protein name: Ubiquitin-conjugating enzyme E2 variant 2